Pyridoxal 5'-phosphate salvage in Cupriavidus basilensis

Class: Cofactor metabolism. Proteins placed by automatic annotation (unreviewed entries).

Sub-pathway: pyridoxal 5'-phosphate from pyridoxine 5'-phosphate
Step 1 of 1: pyridoxal 5'-phosphate synthase (EC 1.4.3.5). Genes: pdxH (RR42_m3118, A0A0C4YC33)
  pyridoxine 5'-phosphate + O2 = pyridoxal 5'-phosphate + H2O2 [RHEA:15149]
  pyridoxamine 5'-phosphate + O2 + H2O = pyridoxal 5'-phosphate + H2O2 + NH4(+) [RHEA:15817]
